Phenazine biosynthesis - Amycolatopsis rhabdoformis
KEGG pathway arhd00405
Organism: Amycolatopsis rhabdoformis (Prokaryotes > Bacteria > Actinomycetota > Amycolatopsis)
Genes are placed on KEGG's reference pathway by orthology. The organism may not use every step.
Only part of this genome's gene assignments is listed here.
Class: Metabolism > Biosynthesis of other secondary metabolites

## Reactions
  Chorismate => Anthranilate. Chorismate + L-Glutamine <=> Anthranilate + Pyruvate + L-Glutamate (R00986, EC 4.1.3.27). Catalysed by anthranilate synthase component I: VSH64_00630.
